Organism: Avicennia marina
Source: MapMan bin assignment (PLAZA 5.0)

Genes assigned to this bin (1):
- MSTRG.10150

MapMan bin: RNA processing > organelle machinery > post-transcriptional gene expression regulation > plastidial transcript stability factor (HCF107)
Identifier: 16.11.5.5
Parent bin: RNA processing > organelle machinery > post-transcriptional gene expression regulation
